EMBL GEMs Brackiella oedipodis DSM 13743: Cysteine Metabolism
Organism: Brackiella oedipodis DSM 13743
12 reactions and 17 genes.
The model file names no subsystems; reactions are grouped by the subsystem or pathway that their identifiers have in BiGG, VMH, KEGG or MetaCyc, so a group may be only a fragment of its pathway.

reaction | equation | compartment | EC | gene rule | PMID
Alanyl aminopeptidase (cys-gly) | Cys-Gly + H2O -> L-Cysteine + Glycine | cytosol | 3.4.13.18 | WP_028356926.1 or WP_028357004.1 or WP_028357198.1 or WP_051532187.1 | -
Cysteine Desulfhydrase | L-Cysteine + H2O -> Hydrogen sulfide + Ammonium + Pyruvate | cytosol | 4.4.1.8 | WP_028357299.1 | -
Cysteine synthase | O-Acetyl-L-serine + Hydrogen sulfide -> Acetate + L-Cysteine + H+ | cytosol | 2.5.1.65 | WP_028357897.1 or WP_028358153.1 | -
Cysteine desulfurase | L-Cysteine -> L-Alanine + Sulfur | cytosol | - | WP_028357004.1 | -
Sulfate adenyltransferase | ATP + GTP + H2O + Sulfate -> Adenosine 5'-phosphosulfate + GDP + Phosphate + Diphosphate | cytosol | 2.7.7.4 | WP_028357422.1 or (WP_028357439.1 and WP_028357440.1) | -
Adenylyl-sulfate kinase | Adenosine 5'-phosphosulfate + ATP -> ADP + H+ + 3'-Phosphoadenylyl sulfate | cytosol | 2.7.1.25 | WP_028357605.1 or (WP_028357439.1 and WP_028357440.1) | -
Phosphoadenylyl-sulfate reductase (thioredoxin) | 3'-Phosphoadenylyl sulfate + Reduced thioredoxin -> 2 H+ + Adenosine 3',5'-bisphosphate + Sulfite + Oxidized thioredoxin | cytosol | 1.8.4.8 | WP_028358207.1 or WP_028358243.1 | -
3',5'-bisphosphate nucleotidase | H2O + Adenosine 3',5'-bisphosphate -> AMP + Phosphate | cytosol | 3.1.3.7 | - | -
Sulfite reductase  NADPH2 | 5 H+ + 3 NADPH + Sulfite -> 3 H2O + Hydrogen sulfide + 3 NADP+ | cytosol | 1.8.1.2 | WP_028357441.1 and WP_028357442.1 | -
Phosphoadenylyl-sulfate reductase (glutaredoxin) | Glutaredoxin (reduced) + 3'-Phosphoadenylyl sulfate -> Glutaredoxin (oxidized) + 2 H+ + Adenosine 3',5'-bisphosphate + Sulfite | cytosol | 1.8.4.8 | WP_028357213.1 | -
S-sulfo-L-cysteine sulfite lyase | 2 Reduced glutathione + S-Sulfo-L-cysteine -> L-Cysteine + Oxidized glutathione + H+ + Sulfite | cytosol | - | - | -
Serine O-acetyltransferase | Acetyl-CoA + L-Serine <-> O-Acetyl-L-serine + CoA | cytosol | 2.3.1.30 | WP_051532242.1 | -

Genes: WP_028357605.1, WP_028357439.1, WP_028357440.1, WP_028356926.1, WP_028357004.1, WP_028357198.1, WP_051532187.1, WP_028357299.1, WP_028357897.1, WP_028358153.1, WP_028358207.1, WP_028358243.1, WP_028357213.1, WP_028357422.1, WP_051532242.1, WP_028357441.1, WP_028357442.1